Peptidoglycan biosynthesis in Mycolicibacterium cosmeticum

Class: Cell wall biogenesis. Proteins placed by automatic annotation (unreviewed entries).

Member: D-alanine--D-alanine ligase (EC 6.3.2.4). Genes: ddl (BN977_05454, W9AXU5)
  2 D-alanine + ATP = D-alanyl-D-alanine + ADP + phosphate + H(+) [RHEA:11224]
Member: UDP-N-acetylmuramate dehydrogenase (EC 1.3.1.98). Genes: murB (BN977_04304, W9B3W5)
  UDP-N-acetyl-alpha-D-muramate + NADP(+) = UDP-N-acetyl-3-O-(1-carboxyvinyl)-alpha-D-glucosamine + NADPH + H(+) [RHEA:12248]
Member: UDP-N-acetylmuramoyl-L-alanine--D-glutamate ligase (EC 6.3.2.9). Genes: murD (BN977_06158, W9B8P4)
  UDP-N-acetyl-alpha-D-muramoyl-L-alanine + D-glutamate + ATP = UDP-N-acetyl-alpha-D-muramoyl-L-alanyl-D-glutamate + ADP + phosphate + H(+) [RHEA:16429]
Member: UDP-N-acetylglucosamine 1-carboxyvinyltransferase (EC 2.5.1.7). Genes: murA (BN977_00243, W9BG73)
  phosphoenolpyruvate + UDP-N-acetyl-alpha-D-glucosamine = UDP-N-acetyl-3-O-(1-carboxyvinyl)-alpha-D-glucosamine + phosphate [RHEA:18681]
Member: UDP-N-acetylmuramate--L-alanine ligase (EC 6.3.2.8). Genes: murC (BN977_01223, W9BI81)
  UDP-N-acetyl-alpha-D-muramate + L-alanine + ATP = UDP-N-acetyl-alpha-D-muramoyl-L-alanine + ADP + phosphate + H(+) [RHEA:23372]
Member: UDP-N-acetylmuramoyl-L-alanyl-D-glutamate--2,6-diaminopimelate ligase (EC 6.3.2.13). Genes: murE (BN977_01228, W9BI84)
  UDP-N-acetyl-alpha-D-muramoyl-L-alanyl-D-glutamate + meso-2,6-diaminopimelate + ATP = UDP-N-acetyl-alpha-D-muramoyl-L-alanyl-gamma-D-glutamyl-meso-2,6-diaminopimelate + ADP + phosphate + H(+) [RHEA:23676]
Member: peptidoglycan glycosyltransferase (EC 2.4.99.28). Genes: BN977_01225 (W9AU51)
  [GlcNAc-(1->4)-Mur2Ac(oyl-L-Ala-gamma-D-Glu-L-Lys-D-Ala-D-Ala)](n)-di-trans,octa-cis-undecaprenyl diphosphate + beta-D-GlcNAc-(1->4)-Mur2Ac(oyl-L-Ala-gamma-D-Glu-L-Lys-D-Ala-D-Ala)-di-trans,octa-cis-undecaprenyl diphosphate = [GlcNAc-(1->4)-Mur2Ac(oyl-L-Ala-gamma-D-Glu-L-Lys-D-Ala-D-Ala)](n+1)-di-trans,octa-cis-undecaprenyl diphosphate + di-trans,octa-cis-undecaprenyl diphosphate + H(+) [RHEA:23708]
Member: UDP-N-acetylmuramoyl-tripeptide--D-alanyl-D-alanine ligase (EC 6.3.2.10). Genes: murF (BN977_01227, W9AL41)
  D-alanyl-D-alanine + UDP-N-acetyl-alpha-D-muramoyl-L-alanyl-gamma-D-glutamyl-meso-2,6-diaminopimelate + ATP = UDP-N-acetyl-alpha-D-muramoyl-L-alanyl-gamma-D-glutamyl-meso-2,6-diaminopimeloyl-D-alanyl-D-alanine + ADP + phosphate + H(+) [RHEA:28374]
Member: phospho-N-acetylmuramoyl-pentapeptide-transferase (EC 2.7.8.13). Genes: mraY_1 (BN977_01226, W9ALS4), mraY_2 (BN977_03797, W9B1D1)
  UDP-N-acetyl-alpha-D-muramoyl-L-alanyl-gamma-D-glutamyl-meso-2,6-diaminopimeloyl-D-alanyl-D-alanine + di-trans,octa-cis-undecaprenyl phosphate = di-trans,octa-cis-undecaprenyl diphospho-N-acetyl-alpha-D-muramoyl-L-alanyl-D-glutamyl-meso-2,6-diaminopimeloyl-D-alanyl-D-alanine + UMP [RHEA:28386]
Member: undecaprenyldiphospho-muramoylpentapeptide beta-N-acetylglucosaminyltransferase (EC 2.4.1.227). Genes: murG (BN977_01224, W9AV16)
  di-trans,octa-cis-undecaprenyl diphospho-N-acetyl-alpha-D-muramoyl-L-alanyl-D-glutamyl-meso-2,6-diaminopimeloyl-D-alanyl-D-alanine + UDP-N-acetyl-alpha-D-glucosamine = di-trans,octa-cis-undecaprenyl diphospho-[N-acetyl-alpha-D-glucosaminyl-(1->4)]-N-acetyl-alpha-D-muramoyl-L-alanyl-D-glutamyl-meso-2,6-diaminopimeloyl-D-alanyl-D-alanine + UDP + H(+) [RHEA:31227]
Member: lipid II isoglutaminyl synthase (glutamine-hydrolyzing) (EC 6.3.5.13); glutaminase (EC 3.5.1.2). Genes: gatD (BN977_02522, W9AXR9)
  beta-D-GlcNAc-(1->4)-Mur2Ac(oyl-L-Ala-gamma-D-Glu-L-Lys-D-Ala-D-Ala)-di-trans,octa-cis-undecaprenyl diphosphate + L-glutamine + ATP + H2O = beta-D-GlcNAc-(1->4)-Mur2Ac(oyl-L-Ala-D-isoglutaminyl-L-Lys-D-Ala-D-Ala)-di-trans,octa-cis-undecaprenyl diphosphate + L-glutamate + ADP + phosphate + H(+) [RHEA:57928]
  L-glutamine + H2O = L-glutamate + NH4(+) [RHEA:15889]
Member: lipid II isoglutaminyl synthase (glutamine-hydrolyzing) (EC 6.3.5.13). Genes: murT (BN977_02521, W9AYQ5)
  beta-D-GlcNAc-(1->4)-Mur2Ac(oyl-L-Ala-gamma-D-Glu-L-Lys-D-Ala-D-Ala)-di-trans,octa-cis-undecaprenyl diphosphate + L-glutamine + ATP + H2O = beta-D-GlcNAc-(1->4)-Mur2Ac(oyl-L-Ala-D-isoglutaminyl-L-Lys-D-Ala-D-Ala)-di-trans,octa-cis-undecaprenyl diphosphate + L-glutamate + ADP + phosphate + H(+) [RHEA:57928]
  beta-D-GlcNAc-(1->4)-Mur2Ac(oyl-L-Ala-gamma-D-Glu-L-Lys-D-Ala-D-Ala)-di-trans,octa-cis-undecaprenyl diphosphate + ATP = beta-D-GlcNAc-(1->4)-Mur2Ac(oyl-L-Ala-gamma-D-O-P-Glu-L-Lys-D-Ala-D-Ala)-di-trans,octa-cis-undecaprenyl diphosphate + ADP [RHEA:59488]
  beta-D-GlcNAc-(1->4)-Mur2Ac(oyl-L-Ala-gamma-D-O-P-Glu-L-Lys-D-Ala-D-Ala)-di-trans,octa-cis-undecaprenyl diphosphate + NH4(+) = beta-D-GlcNAc-(1->4)-Mur2Ac(oyl-L-Ala-D-isoglutaminyl-L-Lys-D-Ala-D-Ala)-di-trans,octa-cis-undecaprenyl diphosphate + phosphate + H(+) [RHEA:57932]
Member: UDP-N-acetyl-alpha-D-muramoyl-L-alanyl-L-glutamate epimerase (EC 5.1.1.23). Genes: murL (BN977_06157, W9B9I1)
  UDP-N-acetyl-alpha-D-muramoyl-L-alanyl-L-glutamate + ATP + H2O = UDP-N-acetyl-alpha-D-muramoyl-L-alanyl-D-glutamate + AMP + diphosphate + H(+) [RHEA:58812]
Other members. Genes: BN977_00044 (W9AQV1), BN977_02937 (W9ARM0), BN977_03187 (W9AS74), BN977_03292 (W9ASH9), BN977_00841 (W9AU03), BN977_03811 (W9B2F2), BN977_04305 (W9B2Y2), BN977_02914 (W9BKL2), BN977_02919 (W9BKL3)
